Pathway: Fructose and mannose metabolism - Marivirga salinarum
KEGG pathway msaa00051
Organism: Marivirga salinarum (Prokaryotes > Bacteria > Bacteroidota > Marivirga)
The steps and any description are KEGG's general ones. This genome's genes are matched to them by orthology.
Only part of this genome's gene assignments is listed here.
Class: Metabolism > Carbohydrate metabolism

## GDP-Man biosynthesis, Fru-6P => GDP-Man (module M01000, complete in this genome)
1. D-Fructose 6-phosphate <=> D-Mannose 6-phosphate. D-Mannose 6-phosphate <=> D-Fructose 6-phosphate (R00772, EC 5.3.1.8). Catalysed by mannose-6-phosphate isomerase: QYS49_36795.
2. D-Mannose 6-phosphate <=> D-Mannose 1-phosphate (R01818, EC 5.4.2.8). Catalysed by phosphomannomutase: glmM (QYS49_02605).
3. D-Mannose 1-phosphate => GDP-mannose. Reaction R00885.

## Further reactions
- D-Fructose 6-phosphate => D-Fructose 1,6-bisphosphate. ATP + D-Fructose 6-phosphate <=> ADP + D-Fructose 1,6-bisphosphate (R00756, EC 2.7.1.11). Catalysed by 6-phosphofructokinase 1: pfkA (QYS49_16710), pfkA (QYS49_31280).
- D-Fructose 1,6-bisphosphate => D-Fructose 6-phosphate. D-Fructose 1,6-bisphosphate + H2O <=> D-Fructose 6-phosphate + Orthophosphate (R00762, EC 3.1.3.11). Catalysed by fructose-1,6-bisphosphatase I: fbp (QYS49_01210).
- D-Fructose 1,6-bisphosphate <=> D-Glyceraldehyde 3-phosphate. D-Fructose 1,6-bisphosphate <=> Glycerone phosphate + D-Glyceraldehyde 3-phosphate (R01068, EC 4.1.2.13). Catalysed by fructose-bisphosphate aldolase, class II: fbaA (QYS49_18650).
- D-Glyceraldehyde 3-phosphate <=> Glycerone phosphate (R01015, EC 5.3.1.1). Catalysed by triosephosphate isomerase (TIM): tpiA (QYS49_02945).
- D-Fructose 1-phosphate <=> Glycerone phosphate + D-Glyceraldehyde (R02568, EC 4.1.2.13). Catalysed by fructose-bisphosphate aldolase, class II: fbaA.
- D-Allose 6-phosphate <=> D-Allulose 6-phosphate (R09030, EC 5.3.1.6). Catalysed by ribose 5-phosphate isomerase B: rpiB (QYS49_02750).

## Modules complete in this genome
- GDP-Man biosynthesis, Fru-6P => GDP-Man (M01000)
